Pyrimidine salvage in Roseomonas gilardii U14-5

Genome GCF_001941945.1 (Alphaproteobacteria); 6 of 11 orthologous groups present.

- Cdd, Cytidine deaminase (COG0295; EC 3.5.4.5): RGI145_RS03035 (WP_075797182.1, 135 aa)
  (1) cytidine + H2O + H(+) = uridine + NH4(+). (2) 2'-deoxycytidine + H2O + H(+) = 2'-deoxyuridine + NH4(+)
- SsnA, Cytosine deaminase (COG0402; EC 3.5.4.1): RGI145_RS02000 (WP_075797024.1, 477 aa), RGI145_RS08265 (WP_075797973.1, 493 aa), RGI145_RS17165 (WP_075799321.1, 456 aa), RGI145_RS17615 (WP_075799395.1, 402 aa), RGI145_RS20890 (WP_075800457.1, 467 aa), RGI145_RS22825 (WP_075800853.1, 460 aa)
  cytosine + H2O + H(+) = uracil + NH4(+)
- Upp, Uracil phosphoribosyltransferase (COG0035; EC 2.4.2.9): RGI145_RS07465 (WP_027279630.1, 213 aa)
  UMP + diphosphate = 5-phospho-alpha-D-ribose 1-diphosphate + uracil
- NrdB, Ribonucleotide reductase beta subunit (COG0208; EC 1.17.4.1): RGI145_RS09420 (WP_075798162.1, 356 aa)
  a 2'-deoxyribonucleoside 5'-diphosphate + [thioredoxin]-disulfide + H2O = a ribonucleoside 5'-diphosphate + [thioredoxin]-dithiol
- NrdA, Ribonucleotide reductase alpha subunit (COG0209; EC 1.17.4.1): RGI145_RS02075 (WP_237183169.1, 779 aa), RGI145_RS09425 (WP_156878485.1, 621 aa)
  a 2'-deoxyribonucleoside 5'-diphosphate + [thioredoxin]-disulfide + H2O = a ribonucleoside 5'-diphosphate + [thioredoxin]-dithiol
- URH1, Pyrimidine-specific ribonucleoside hydrolase (COG1957; EC 3.2.2.8): RGI145_RS09355 (WP_075798150.1, 310 aa), RGI145_RS14110 (WP_075798840.1, 331 aa)
  a pyrimidine ribonucleoside + H2O = a pyrimidine nucleobase + D-ribose
Not found in this genome: PyrR (COG2065), Udk (COG0572), DeoA (COG0213), Tdk (COG1435), Udp (COG2820)
